Pathway: Glycine, serine and threonine metabolism - Nonlabens dokdonensis
KEGG pathway ndo00260
Organism: Nonlabens dokdonensis (Prokaryotes > Bacteria > Bacteroidota > Nonlabens)
Derived from the reference map by orthology, which does not show that the pathway is active here.
Class: Metabolism > Amino acid metabolism

[Threonine biosynthesis, aspartate => homoserine => threonine (module M00018, complete in this genome)]
1) L-Aspartate => 4-Phospho-L-aspartate. ATP + L-Aspartate <=> ADP + 4-Phospho-L-aspartate (R00480, EC 2.7.2.4). Catalysed by aspartate kinase: DDD_3258, DDD_1800; bifunctional aspartokinase / homoserine dehydrogenase 1: DDD_3291.
2) 4-Phospho-L-aspartate => L-Aspartate 4-semialdehyde. L-Aspartate 4-semialdehyde + Orthophosphate + NADP+ <=> 4-Phospho-L-aspartate + NADPH + H+ (R02291, EC 1.2.1.11). Catalysed by aspartate-semialdehyde dehydrogenase: DDD_1330.
3) L-Aspartate 4-semialdehyde <=> L-Homoserine. L-Homoserine + NAD+ <=> L-Aspartate 4-semialdehyde + NADH + H+ (R01773, EC 1.1.1.3). Catalysed by bifunctional aspartokinase / homoserine dehydrogenase 1: DDD_3291. Alternatively: L-Homoserine + NADP+ <=> L-Aspartate 4-semialdehyde + NADPH + H+ (R01775, EC 1.1.1.3). Catalysed by bifunctional aspartokinase / homoserine dehydrogenase 1: DDD_3291.
4) L-Homoserine => O-Phospho-L-homoserine. ATP + L-Homoserine <=> ADP + O-Phospho-L-homoserine (R01771, EC 2.7.1.39). Catalysed by homoserine kinase: DDD_3292.
5) O-Phospho-L-homoserine => L-Threonine. O-Phospho-L-homoserine + H2O <=> L-Threonine + Orthophosphate (R01466, EC 4.2.3.1). Catalysed by threonine synthase: DDD_3293.

[Glycine cleavage system (module M00621, complete in this genome)]
1) Glycine + Lipoylprotein <=> [Protein]-S8-aminomethyldihydrolipoyllysine + CO2 (R03425, EC 1.4.4.2). Catalysed by glycine cleavage system P protein (glycine dehydrogenase): gcvP (DDD_2472).
2) [Protein]-S8-aminomethyldihydrolipoyllysine + Tetrahydrofolate <=> Dihydrolipoylprotein + 5,10-Methylenetetrahydrofolate + Ammonia (R04125, EC 2.1.2.10). Catalysed by glycine cleavage system T protein (aminomethyltransferase): gcvT (DDD_3461).
3) Dihydrolipoylprotein => Lipoylprotein. Dihydrolipoylprotein + NAD+ <=> Lipoylprotein + NADH + H+ (R03815, EC 1.8.1.4). Catalysed by dihydrolipoyl dehydrogenase: lpdA2 (DDD_2157), lpd (DDD_3568).
4) From the substrate of step 2: Glycine + Tetrahydrofolate => Ammonia + 5,10-Methylenetetrahydrofolate. Glycine + Tetrahydrofolate + NAD+ <=> 5,10-Methylenetetrahydrofolate + Ammonia + CO2 + NADH + H+ (R01221, EC 1.4.1.27). Catalysed by glycine cleavage system P protein (glycine dehydrogenase): gcvP; dihydrolipoyl dehydrogenase: lpdA2, lpd; glycine cleavage system T protein (aminomethyltransferase): gcvT; glycine cleavage system H protein: gcvH (DDD_1074).

[Serine biosynthesis, glycerate-3P => serine (module M00020, partly present)]
1) 3-Phospho-D-glycerate <=> 3-Phosphonooxypyruvate. 3-Phospho-D-glycerate + NAD+ <=> 3-Phosphonooxypyruvate + NADH + H+ (R01513, EC 1.1.1.95). Catalysed by D-3-phosphoglycerate dehydrogenase / 2-oxoglutarate reductase: DDD_3372, DDD_1805.
2) 3-Phosphonooxypyruvate <=> O-Phospho-L-serine. O-Phospho-L-serine + 2-Oxoglutarate <=> 3-Phosphonooxypyruvate + L-Glutamate (R04173, EC 2.6.1.52). Catalysed by phosphoserine aminotransferase: serC (DDD_3370).
3) O-Phospho-L-serine => L-Serine. Reaction R00582. No gene is listed for this step.

[Further reactions]
* Glycine <=> L-Serine. 5,10-Methylenetetrahydrofolate + Glycine + H2O <=> Tetrahydrofolate + L-Serine (R00945, EC 2.1.2.1). Catalysed by glycine hydroxymethyltransferase: glyA (DDD_2333).
* L-Serine => Pyruvate. L-Serine <=> Pyruvate + Ammonia (R00220, EC 4.3.1.17). Catalysed by L-serine dehydratase: DDD_2733.
* L-Serine + L-Homocysteine => L-Cystathionine. L-Serine + L-Homocysteine <=> L-Cystathionine + H2O (R01290, EC 4.2.1.22). Catalysed by cystathionine beta-synthase: DDD_2061, DDD_3497.
* L-Threonine <=> Glycine. L-Threonine <=> Glycine + Acetaldehyde (R00751, EC 4.1.2.48). Catalysed by threonine aldolase: DDD_3004.
* Glycine <=> L-2-Amino-3-oxobutanoic acid. Acetyl-CoA + Glycine <=> CoA + L-2-Amino-3-oxobutanoic acid (R00371, EC 2.3.1.29). Catalysed by glycine C-acetyltransferase: DDD_3496, kbl (DDD_1100).
* Glycine <=> L-Allothreonine. L-Allothreonine <=> Glycine + Acetaldehyde (R06171, EC 4.1.2.48). Catalysed by threonine aldolase: DDD_3004.
* L-Allothreonine => L-2-Amino-3-oxobutanoic acid. L-Allothreonine + NADP+ <=> L-2-Amino-3-oxobutanoic acid + NADPH + H+ (R10851, EC 1.1.1.381). Catalysed by 3-hydroxy acid dehydrogenase / malonic semialdehyde reductase: DDD_1138.
* L-Serine => L-Cysteine. L-Serine + Hydrogen sulfide <=> L-Cysteine + H2O (R00891, EC 4.2.1.22). Catalysed by cystathionine beta-synthase: DDD_2061, DDD_3497.
* L-Serine => Phosphatidylserine. CDP-diacylglycerol + L-Serine <=> CMP + Phosphatidylserine (R01800, EC 2.7.8.8). Catalysed by CDP-diacylglycerol---serine O-phosphatidyltransferase: pssA (DDD_0085).
* L-Serine => L-Tryptophan. L-Serine + Indoleglycerol phosphate <=> L-Tryptophan + D-Glyceraldehyde 3-phosphate + H2O (R02722, EC 4.2.1.20). Catalysed by tryptophan synthase alpha chain: trpA (DDD_0600); tryptophan synthase beta chain: trpB (DDD_0599).
* 2-Phospho-D-glycerate <=> 3-Phospho-D-glycerate (R01518, EC 5.4.2.11, 5.4.2.12). Catalysed by 2,3-bisphosphoglycerate-dependent phosphoglycerate mutase: DDD_3316; 2,3-bisphosphoglycerate-independent phosphoglycerate mutase: DDD_2044.

[Modules complete in this genome]
* Threonine biosynthesis, aspartate => homoserine => threonine (M00018)
* Glycine cleavage system (M00621)
